A KEGG organism pathway
Organism: Desulfobacter hydrogenophilus (Prokaryotes > Bacteria > Thermodesulfobacteriota > Desulfobacter)
Genes are placed on KEGG's reference pathway by orthology. The organism may not use every step.
Only part of this genome's gene assignments is listed here.

Reactions:
  Succinate + Quinone => Fumarate + Hydroquinone. Quinone + Succinate <=> Hydroquinone + Fumarate (R02164, EC 1.3.5.1). Catalysed by succinate dehydrogenase flavoprotein subunit: EYB58_08400; succinate dehydrogenase flavoprotein subunit: EYB58_13925; succinate dehydrogenase iron-sulfur subunit: EYB58_13930; succinate dehydrogenase cytochrome b subunit: EYB58_13920; succinate dehydrogenase iron-sulfur subunit: EYB58_08405; succinate dehydrogenase subunit C: EYB58_08395.
  Ubiquinone + NADH + H+ => Ubiquinol + NAD+. Ubiquinone + NADH + H+ + 4 H+ <=> Ubiquinol + NAD+ + 4 H+ (R11945, EC 7.1.1.2). Catalysed by bidirectional [NiFe] hydrogenase diaphorase subunit: EYB58_19920.

Other genes on the map:
  EYB58_00265: cytochrome-c oxidase [K00404; EC 7.1.1.9]
  EYB58_00400: cytochrome ubiquinol oxidase subunit I [K00425; EC 7.1.1.7]
  EYB58_19615: cytochrome ubiquinol oxidase subunit I [K00425; EC 7.1.1.7]
  cydB (EYB58_00405): (GenBank) cytochrome d ubiquinol oxidase subunit II [K00426; EC 7.1.1.7]
  cydB (EYB58_19620): (GenBank) cytochrome d ubiquinol oxidase subunit II [K00426; EC 7.1.1.7]
  ppk1 (EYB58_03035): (GenBank) polyphosphate kinase 1 [K00937; EC 2.7.4.1]
  EYB58_04750: plasma-membrane proton-efflux P-type ATPase [K01535; EC 7.1.2.1]
  EYB58_22085: hypothetical protein [K02109]
  EYB58_18085: alternate F1F0 ATPase, F1 subunit alpha [K02111; EC 7.1.2.2, 7.2.2.1]
  EYB58_22075: F0F1 ATP synthase subunit alpha [K02111; EC 7.1.2.2, 7.2.2.1]
  EYB58_18045: F0F1 ATP synthase subunit beta [K02112; EC 7.1.2.2, 7.2.2.1]
  atpD (EYB58_22065): (GenBank) F0F1 ATP synthase subunit beta [K02112; EC 7.1.2.2, 7.2.2.1]
  atpH (EYB58_22080): F-type H+-transporting ATPase subunit delta [K02113]
  EYB58_10100: DHH family phosphoesterase [K15986; EC 3.6.1.1]
  EYB58_21890: manganese-dependent inorganic pyrophosphatase [K15986; EC 3.6.1.1]

Name of this pathway: Oxidative phosphorylation - Desulfobacter hydrogenophilus
KEGG pathway dhg00190
Class: Metabolism > Energy metabolism

Modules complete in this genome:
  F-type ATPase, prokaryotes and chloroplasts (M00157)
